L-arginine biosynthesis in Neotamlana sedimentorum

Class: Amino-acid biosynthesis. Proteins placed by automatic annotation (unreviewed entries).

Sub-pathway: N(2)-acetyl-L-ornithine from L-glutamate
Step 2 of 4: acetylglutamate kinase (EC 2.7.2.8). Genes: argB (PW52_09985, A0A0D7W8F6)
  N-acetyl-L-glutamate + ATP = N-acetyl-L-glutamyl 5-phosphate + ADP [RHEA:14629]
Step 3 of 4: N-acetyl-gamma-glutamyl-phosphate reductase (EC 1.2.1.38). Genes: argC (PW52_10015, A0A0D7W8G1)
  N-acetyl-L-glutamate 5-semialdehyde + phosphate + NADP(+) = N-acetyl-L-glutamyl 5-phosphate + NADPH + H(+) [RHEA:21588]

Sub-pathway: carbamoyl phosphate from bicarbonate
Step 1 of 1: carbamoyl-phosphate synthase (glutamine-hydrolyzing) (EC 6.3.5.5). Genes: carA (PW52_01345, A0A0D7WDG1)
  hydrogencarbonate + L-glutamine + 2 ATP + H2O = carbamoyl phosphate + L-glutamate + 2 ADP + phosphate + 2 H(+) [RHEA:18633]
  L-glutamine + H2O = L-glutamate + NH4(+) [RHEA:15889]

Sub-pathway: L-arginine from L-ornithine and carbamoyl phosphate
Step 3 of 3: argininosuccinate lyase (EC 4.3.2.1). Genes: PW52_09975 (A0A0D7W9V9)
  2-(N(omega)-L-arginino)succinate = fumarate + L-arginine [RHEA:24020]

Not placed at a step:
Member: N-succinylornithine carbamoyltransferase (EC 2.1.3.11). Genes: argF' (PW52_09990, A0A0D7W8K5)
  N(2)-succinyl-L-ornithine + carbamoyl phosphate = N(2)-succinyl-L-citrulline + phosphate + H(+) [RHEA:25884]
Other members. Genes: PW52_10020 (A0A0D7W8L1)
